Bacterial secretion system - Acidovorax radicis
KEGG pathway arad03070
Organism: Acidovorax radicis (Prokaryotes > Bacteria > Betaproteobacteria > Acidovorax)
Projected from a reference pathway through KEGG orthologs, so not all of it need apply to this organism.
Class: Environmental Information Processing > Membrane transport

Genes
- KI609_11860: TolC family protein [K12340]
- KI609_12350: TolC family outer membrane protein [K12340]
- gspD (KI609_03365): type II secretion system secretin GspD [K02453]
- gspD (KI609_03970): type II secretion system secretin GspD [K02453]
- KI609_04015: general secretion pathway protein C [K02452]
- KI609_03320: type II secretion system F family protein [K02455]
- gspF (KI609_18775): type II secretion system inner membrane protein GspF [K02455]
- gspG (KI609_03325): type II secretion system major pseudopilin GspG [K02456]
- gspG (KI609_04010): type II secretion system major pseudopilin GspG [K02456]
- KI609_03330: type II secretion system protein [K02457]
- KI609_04005: prepilin-type N-terminal cleavage/methylation domain-containing protein [K02457]
- KI609_03335: prepilin-type N-terminal cleavage/methylation domain-containing protein [K02458]
- gspI (KI609_04000): type II secretion system minor pseudopilin GspI [K02458]
- KI609_03340: prepilin-type N-terminal cleavage/methylation domain-containing protein [K02459]
- KI609_03995: prepilin-type N-terminal cleavage/methylation domain-containing protein [K02459]
- KI609_03345: general secretion pathway protein GspK [K02460]
- gspK (KI609_03990): type II secretion system minor pseudopilin GspK [K02460]
- KI609_03350: PilN domain-containing protein [K02461]
- KI609_03985: general secretion pathway protein GspL [K02461]
- KI609_03355: type II secretion system protein M [K02462]
- KI609_03980: type II secretion system protein M [K02462]
- gspE (KI609_03315): type II secretion system ATPase GspE [K02454; EC 7.4.2.8]
- gspE (KI609_03965): type II secretion system ATPase GspE [K02454; EC 7.4.2.8]
- tadA (KI609_06075): Flp pilus assembly complex ATPase component TadA [K02454; EC 7.4.2.8]
- secD (KI609_22320): protein translocase subunit SecD [K03072]
- secF (KI609_22315): protein translocase subunit SecF [K03074]
- secE (KI609_02005): preprotein translocase subunit SecE [K03073]
- secG (KI609_07635): preprotein translocase subunit SecG [K03075]
- secY (KI609_20490): preprotein translocase subunit SecY [K03076]
- yajC (KI609_22325): preprotein translocase subunit YajC [K03210]
- yidC (KI609_22785): membrane protein insertase YidC [K03217]
- secA (KI609_18350): preprotein translocase subunit SecA [K03070; EC 7.4.2.8]
- ftsY (KI609_05165): signal recognition particle-docking protein FtsY [K03110]
- secB (KI609_05205): protein-export chaperone SecB [K03071]
- ffh (KI609_04420): signal recognition particle protein [K03106; EC 3.6.5.4]
- tatA (KI609_18425): Sec-independent protein translocase subunit TatA [K03116]
- tatB (KI609_18420): Sec-independent protein translocase protein TatB [K03117]
- tatC (KI609_18415): twin-arginine translocase subunit TatC [K03118]
